Organism: Luteibacter rhizovicinus DSM 16549 LJ96, genome GCF_001887595.1 (Gammaproteobacteria); 14 of 25 orthologous groups of one pathway present.

- TssA, Type VI secretion system cap component TssA/VasJ/EvfE, contains ImpA_N domain (COG3515): BJI69_RS18055 (WP_046967706.1, 342 aa)
- TssB, Type VI secretion system sheath component TssB/VipA/Hcp2 (COG3516): BJI69_RS17960 (WP_046967724.1, 171 aa)
- TssC, Type VI secretion system sheath component TssC/VipB (COG3517): BJI69_RS17965 (WP_046967723.1, 497 aa)
- TssD, Type VI secretion system tube protein TssD/Hcp (COG3157): BJI69_RS17970 (WP_046967722.1, 168 aa)
- TssE, Type VI secretion system baseplate component TssE (COG3518): BJI69_RS17975 (WP_046967721.1, 167 aa)
- TssF, Type VI secretion system baseplate component TssF/VasA (COG3519): BJI69_RS17980 (WP_046967720.1, 621 aa)
- TssG, Type VI secretion system baseplate component TssG (COG3520): BJI69_RS17985 (WP_046967719.1, 346 aa)
- TssI, Type VI secretion system spike component VgrG/TssI (COG3501): BJI69_RS18005 (WP_046967716.1, 654 aa)
- TssK, Type VI secretion system baseplate component TssK/ImpJ/VasE (COG3522): BJI69_RS18020 (WP_046967713.1, 446 aa)
- TssL, Type VI secretion system membrane component TssL/VasF/DotU (COG3455): BJI69_RS18025 (WP_046967712.1, 436 aa)
- TssM, Type VI secretion system membrane component TssM/ImcF/VasK (COG3523): BJI69_RS18030 (WP_046978460.1, 1183 aa)
- Fha1, Type VI secretion system component, contains N-terminal FHA domain (COG3456): BJI69_RS18015 (WP_046978457.1, 466 aa)
- PAAR, Type VI secretion system tip component, contains N-terminal Pro-Ala-Ala-Arg (PAAR) domain (COG4104): BJI69_RS00305 (WP_071924813.1, 184 aa)
- TagF, Type VI secretion system regulator TagF/ImpM/SciT (COG3913): BJI69_RS18035 (WP_046967710.1, 196 aa)
Not found in this genome: TssJ (COG3521), TssN (COG6047), TssO (COG6048), TagJ (COG4455), TagO (COG6040), Tai4 (COG6045), Tsi6 (COG6042), Tsi6 (COG6043), TsiV (COG6046), Tae4 (COG6044), VasL (COG6041)

Pathway or system: Type VI secretion system.
